Molybdopterin biosynthesis in Vibrio qinghaiensis

Class: Cofactor biosynthesis. Proteins placed by automatic annotation (unreviewed entries).

Member: molybdopterin synthase (EC 2.8.1.12). Genes: CCZ37_08455 (A0A223MYI9)
  2 [molybdopterin-synthase sulfur-carrier protein]-C-terminal-Gly-aminoethanethioate + cyclic pyranopterin phosphate + H2O = molybdopterin + 2 [molybdopterin-synthase sulfur-carrier protein]-C-terminal Gly-Gly + 2 H(+) [RHEA:26333]
Member: molybdopterin molybdotransferase (EC 2.10.1.1). Genes: CCZ37_15495 (A0A223N2U5)
  adenylyl-molybdopterin + molybdate = Mo-molybdopterin + AMP + H(+) [RHEA:35047]
Member: GTP 3',8-cyclase (EC 4.1.99.22). Genes: moaA (CCZ37_08475, A0A223N1C5)
  GTP + AH2 + S-adenosyl-L-methionine = (8S)-3',8-cyclo-7,8-dihydroguanosine 5'-triphosphate + 5'-deoxyadenosine + L-methionine + A + H(+) [RHEA:49576]
Member: cyclic pyranopterin monophosphate synthase (EC 4.6.1.17). Genes: moaC (CCZ37_08465, A0A223MZ10)
  (8S)-3',8-cyclo-7,8-dihydroguanosine 5'-triphosphate = cyclic pyranopterin phosphate + diphosphate [RHEA:49580]
Other members. Genes: mobB (CCZ37_06500, A0A223MXF7), CCZ37_08460 (A0A223MYH5), moaB (CCZ37_08470, A0A223MYI0)
